# Phytohormone action > auxin > biosynthesis

Organism: Eucalyptus grandis
Source: MapMan bin assignment (PLAZA 5.0)

Phytohormone action > auxin > biosynthesis > indole-3-pyruvic acid (IPyA) pathway (20):
Eucgr.B02009, Eucgr.K03434, LOC104414154, LOC104414392, LOC104417808, LOC104426722, LOC104426723, LOC104426857, LOC104428699, LOC104428700, LOC104435157, LOC104436601, LOC104437076, LOC104437708, LOC104437753, LOC104451969, LOC104452547, LOC104456571, LOC104456832, LOC120290637

Phytohormone action > auxin > biosynthesis > indole-3-acetamide (IAM) pathway (2):
- Eucgr.B01996
- LOC104432336 (amidase 1)

Identifier: 11.2.1
Parent bin: Phytohormone action > auxin
Child terms with annotated genes: Phytohormone action > auxin > biosynthesis > indole-3-pyruvic acid (IPyA) pathway (20); Phytohormone action > auxin > biosynthesis > indole-3-acetamide (IAM) pathway (2)
